Carotenoid biosynthesis - Neisseria dumasiana
KEGG pathway ndu00906
Organism: Neisseria dumasiana (Prokaryotes > Bacteria > Betaproteobacteria > Neisseria)
Genes are placed on KEGG's reference pathway by orthology. The organism may not use every step.
Class: Metabolism > Metabolism of terpenoids and polyketides

## Reactions
- Geranylgeranyl diphosphate => Prephytoene diphosphate. 2 Geranylgeranyl diphosphate <=> Diphosphate + Prephytoene diphosphate (R02065, EC 2.5.1.32). Catalysed by 15-cis-phytoene synthase: hpnD (LVJ88_04235).
- Prephytoene diphosphate => 15-cis-Phytoene. Prephytoene diphosphate <=> Diphosphate + 15-cis-Phytoene (R04218, EC 2.5.1.32). Catalysed by 15-cis-phytoene synthase: hpnD.
- Prephytoene diphosphate => 15-cis-Phytoene. Prephytoene diphosphate <=> all-trans-Phytoene + Diphosphate (R07270, EC 2.5.1.32). Catalysed by 15-cis-phytoene synthase: hpnD.
